Organism: Rhynchosporium agropyri. Proteins placed by automatic annotation (unreviewed entries).

Member: UDP-N-acetylglucosamine--dolichyl-phosphate N-acetylglucosaminephosphotransferase (EC 2.7.8.15). Genes: RAG0_13407 (A0A1E1LCY3)
  a di-trans,poly-cis-dolichyl phosphate + UDP-N-acetyl-alpha-D-glucosamine = an N-acetyl-alpha-D-glucosaminyl-diphospho-di-trans,poly-cis-dolichol + UMP [RHEA:13289]
Member: dolichyldiphosphatase (EC 3.6.1.43). Genes: RAG0_12232 (A0A1E1LA59)
  a di-trans,poly-cis-dolichyl diphosphate + H2O = a di-trans,poly-cis-dolichyl phosphate + phosphate + H(+) [RHEA:14385]
Member: dolichyl-phosphate-mannose--protein mannosyltransferase (EC 2.4.1.109). Genes: RAG0_02478 (A0A1E1K220)
  a di-trans,poly-cis-dolichyl beta-D-mannosyl phosphate + L-seryl-[protein] = 3-O-(alpha-D-mannosyl)-L-seryl-[protein] + a di-trans,poly-cis-dolichyl phosphate + H(+) [RHEA:17377]
  a di-trans,poly-cis-dolichyl beta-D-mannosyl phosphate + L-threonyl-[protein] = 3-O-(alpha-D-mannosyl)-L-threonyl-[protein] + a di-trans,poly-cis-dolichyl phosphate + H(+) [RHEA:53396]
Member: dolichyl-phosphate beta-D-mannosyltransferase (EC 2.4.1.83). Genes: RAG0_10494 (A0A1E1L2Q3)
  a di-trans,poly-cis-dolichyl phosphate + GDP-alpha-D-mannose = a di-trans,poly-cis-dolichyl beta-D-mannosyl phosphate + GDP [RHEA:21184]
Member: dolichyl-diphosphooligosaccharide--protein glycotransferase (EC 2.4.99.18). Genes: RAG0_08471 (A0A1E1KR03)
  a di-trans,poly-cis-dolichyl diphosphooligosaccharide + L-asparaginyl-[protein] = N(4)-(oligosaccharide-(1->4)-N-acetyl-beta-D-glucosaminyl-(1->4)-N-acetyl-beta-D-glucosaminyl)-L-asparaginyl-[protein] + a di-trans,poly-cis-dolichyl diphosphate + H(+) [RHEA:22980]
Member: GDP-Man:Man2GlcNAc2-PP-dolichol alpha-1,6-mannosyltransferase (EC 2.4.1.257); GDP-Man:Man1GlcNAc2-PP-dolichol alpha-1,3-mannosyltransferase (EC 2.4.1.132). Genes: RAG0_03320 (A0A1E1K436)
  an alpha-D-Man-(1->3)-beta-D-Man-(1->4)-beta-D-GlcNAc-(1->4)-alpha-D-GlcNAc-diphospho-di-trans,poly-cis-dolichol + GDP-alpha-D-mannose = an alpha-D-Man-(1->3)-[alpha-D-Man-(1->6)]-beta-D-Man-(1->4)-beta-D-GlcNAc-(1->4)-alpha-D-GlcNAc-diphospho-di-trans,poly-cis-dolichol + GDP + H(+) [RHEA:29519]
  a beta-D-Man-(1->4)-beta-D-GlcNAc-(1->4)-alpha-D-GlcNAc-diphospho-di-trans,poly-cis-dolichol + GDP-alpha-D-mannose = an alpha-D-Man-(1->3)-beta-D-Man-(1->4)-beta-D-GlcNAc-(1->4)-alpha-D-GlcNAc-diphospho-di-trans,poly-cis-dolichol + GDP + H(+) [RHEA:29515]
Member: GDP-Man:Man3GlcNAc2-PP-dolichol alpha-1,2-mannosyltransferase (EC 2.4.1.131). Genes: RAG0_16269 (A0A1E1LPM5)
  an alpha-D-Man-(1->3)-[alpha-D-Man-(1->6)]-beta-D-Man-(1->4)-beta-D-GlcNAc-(1->4)-alpha-D-GlcNAc-diphospho-di-trans,poly-cis-dolichol + 2 GDP-alpha-D-mannose = an alpha-D-Man-(1->2)-alpha-D-Man-(1->2)-alpha-D-Man-(1->3)-[alpha-D-Man-(1->6)]-beta-D-Man-(1->4)-beta-D-GlcNAc-(1->4)-alpha-D-GlcNAc-diphospho-di-trans,poly-cis-dolichol + 2 GDP + 2 H(+) [RHEA:29523]
Member: dolichyl-P-Man:Man5GlcNAc2-PP-dolichol alpha-1,3-mannosyltransferase (EC 2.4.1.258). Genes: RAG0_00598 (A0A1E1JTL3)
  an alpha-D-Man-(1->2)-alpha-D-Man-(1->2)-alpha-D-Man-(1->3)-[alpha-D-Man-(1->6)]-beta-D-Man-(1->4)-beta-D-GlcNAc-(1->4)-alpha-D-GlcNAc-diphospho-di-trans,poly-cis-dolichol + a di-trans,poly-cis-dolichyl beta-D-mannosyl phosphate = an alpha-D-Man-(1->2)-alpha-D-Man-(1->2)-alpha-D-Man-(1->3)-[alpha-D-Man-(1->3)-alpha-D-Man-(1->6)]-beta-D-Man-(1->4)-beta-D-GlcNAc-(1->4)-alpha-D-GlcNAc-diphospho-di-trans,poly-cis-dolichol + a di-trans,poly-cis-dolichyl phosphate + H(+) [RHEA:29527]
Member: dolichyl-P-Man:Man7GlcNAc2-PP-dolichol alpha-1,6-mannosyltransferase (EC 2.4.1.260). Genes: RAG0_04496 (A0A1E1K8Y6)
  an alpha-D-Man-(1->2)-alpha-D-Man-(1->2)-alpha-D-Man-(1->3)-[alpha-D-Man-(1->2)-alpha-D-Man-(1->3)-alpha-D-Man-(1->6)]-beta-D-Man-(1->4)-beta-D-GlcNAc-(1->4)-alpha-D-GlcNAc-diphospho-di-trans,poly-cis-dolichol + a di-trans,poly-cis-dolichyl beta-D-mannosyl phosphate = an alpha-D-Man-(1->2)-alpha-D-Man-(1->2)-alpha-D-Man-(1->3)-[alpha-D-Man-(1->2)-alpha-D-Man-(1->3)-[alpha-D-Man-(1->6)]-alpha-D-Man-(1->6)]-beta-D-Man-(1->4)-beta-D-GlcNAc-(1->4)-alpha-D-GlcNAc-diphospho-di-trans,poly-cis-dolichol + a di-trans,poly-cis-dolichyl phosphate + H(+) [RHEA:29535]
Member: dolichyl-P-Glc:Glc2Man9GlcNAc2-PP-dolichol alpha-1,2-glucosyltransferase (EC 2.4.1.256). Genes: RAG0_12051 (A0A1E1L707)
  an alpha-D-Glc-(1->3)-alpha-D-Glc-(1->3)-alpha-D-Man-(1->2)-alpha-D-Man-(1->2)-alpha-D-Man-(1->3)-[alpha-D-Man-(1->2)-alpha-D-Man-(1->3)-[alpha-D-Man-(1->2)-alpha-D-Man-(1->6)]-alpha-D-Man-(1->6)]-beta-D-Man-(1->4)-beta-D-GlcNAc-(1->4)-alpha-D-GlcNAc-diphospho-di-trans,poly-cis-dolichol + a di-trans,poly-cis-dolichyl beta-D-glucosyl phosphate = a alpha-D-Glc-(1->2)-alpha-D-Glc-(1->3)-alpha-D-Glc-(1->3)-alpha-D-Man-(1->2)-alpha-D-Man-(1->2)-alpha-D-Man-(1->3)-[alpha-D-Man-(1->2)-alpha-D-Man-(1->3)-[alpha-D-Man-(1->2)-alpha-D-Man-(1->6)]-alpha-D-Man-(1->6)]-beta-D-Man-(1->4)-beta-D-GlcNAc-(1->4)-alpha-D-GlcNAc-diphospho-di-trans,poly-cis-dolichol + a di-trans,poly-cis-dolichyl phosphate + H(+) [RHEA:29543]
Member: dolichyl-P-Glc:Glc1Man9GlcNAc2-PP-dolichol alpha-1,3-glucosyltransferase (EC 2.4.1.265). Genes: RAG0_10209 (A0A1E1KYX3)
  an alpha-D-Glc-(1->3)-alpha-D-Man-(1->2)-alpha-D-Man-(1->2)-alpha-D-Man-(1->3)-[alpha-D-Man-(1->2)-alpha-D-Man-(1->3)-[alpha-D-Man-(1->2)-alpha-D-Man-(1->6)]-alpha-D-Man-(1->6)]-beta-D-Man-(1->4)-beta-D-GlcNAc-(1->4)-alpha-D-GlcNAc-diphospho-di-trans,poly-cis-dolichol + a di-trans,poly-cis-dolichyl beta-D-glucosyl phosphate = an alpha-D-Glc-(1->3)-alpha-D-Glc-(1->3)-alpha-D-Man-(1->2)-alpha-D-Man-(1->2)-alpha-D-Man-(1->3)-[alpha-D-Man-(1->2)-alpha-D-Man-(1->3)-[alpha-D-Man-(1->2)-alpha-D-Man-(1->6)]-alpha-D-Man-(1->6)]-beta-D-Man-(1->4)-beta-D-GlcNAc-(1->4)-alpha-D-GlcNAc-diphospho-di-trans,poly-cis-dolichol + a di-trans,poly-cis-dolichyl phosphate + H(+) [RHEA:31307]
Member: ditrans,polycis-polyprenyl diphosphate synthase [(2E,6E)-farnesyl diphosphate specific] (EC 2.5.1.87). Genes: RAG0_16121 (A0A1E1LP20)
  n isopentenyl diphosphate + (2E,6E)-farnesyl diphosphate = a di-trans,poly-cis-polyprenyl diphosphate + n diphosphate [RHEA:53008]
Member: dolichyl-phosphate-mannose--protein mannosyltransferase (EC 2.4.1.109). Genes: RAG0_00306 (A0A1E1JRZ0), RAG0_00332 (A0A1E1JSL3)
  a di-trans,poly-cis-dolichyl beta-D-mannosyl phosphate + L-threonyl-[protein] = 3-O-(alpha-D-mannosyl)-L-threonyl-[protein] + a di-trans,poly-cis-dolichyl phosphate + H(+) [RHEA:53396]
  a di-trans,poly-cis-dolichyl beta-D-mannosyl phosphate + L-seryl-[protein] = 3-O-(alpha-D-mannosyl)-L-seryl-[protein] + a di-trans,poly-cis-dolichyl phosphate + H(+) [RHEA:17377]
Member: mannosyl-oligosaccharide 1,2-alpha-mannosidase (EC 3.2.1.113). Genes: RAG0_11172 (A0A1E1L317)
  N(4)-(alpha-D-Man-(1->2)-alpha-D-Man-(1->2)-alpha-D-Man-(1->3)-[alpha-D-Man-(1->2)-alpha-D-Man-(1->3)-[alpha-D-Man-(1->2)-alpha-D-Man-(1->6)]-alpha-D-Man-(1->6)]-beta-D-Man-(1->4)-beta-D-GlcNAc-(1->4)-beta-D-GlcNAc)-L-asparaginyl-[protein] (N-glucan mannose isomer 9A1,2,3B1,2,3) + 4 H2O = N(4)-(alpha-D-Man-(1->3)-[alpha-D-Man-(1->3)-[alpha-D-Man-(1->6)]-alpha-D-Man-(1->6)]-beta-D-Man-(1->4)-beta-D-GlcNAc-(1->4)-beta-D-GlcNAc)-L-asparaginyl-[protein] (N-glucan mannose isomer 5A1,2) + 4 beta-D-mannose [RHEA:56008]
  N(4)-(alpha-D-Man-(1->2)-alpha-D-Man-(1->2)-alpha-D-Man-(1->3)-[alpha-D-Man-(1->3)-[alpha-D-Man-(1->2)-alpha-D-Man-(1->6)]-alpha-D-Man-(1->6)]-beta-D-Man-(1->4)-beta-D-GlcNAc-(1->4)-beta-D-GlcNAc)-L-asparaginyl-[protein] (N-glucan mannose isomer 8A1,2,3B1,3) + 3 H2O = N(4)-(alpha-D-Man-(1->3)-[alpha-D-Man-(1->3)-[alpha-D-Man-(1->6)]-alpha-D-Man-(1->6)]-beta-D-Man-(1->4)-beta-D-GlcNAc-(1->4)-beta-D-GlcNAc)-L-asparaginyl-[protein] (N-glucan mannose isomer 5A1,2) + 3 beta-D-mannose [RHEA:56028]
Member: mannosyl-oligosaccharide 1,2-alpha-mannosidase (EC 3.2.1.113). Genes: RAG0_01982 (A0A1E1JZU2)
  N(4)-(alpha-D-Man-(1->2)-alpha-D-Man-(1->2)-alpha-D-Man-(1->3)-[alpha-D-Man-(1->3)-[alpha-D-Man-(1->2)-alpha-D-Man-(1->6)]-alpha-D-Man-(1->6)]-beta-D-Man-(1->4)-beta-D-GlcNAc-(1->4)-beta-D-GlcNAc)-L-asparaginyl-[protein] (N-glucan mannose isomer 8A1,2,3B1,3) + 3 H2O = N(4)-(alpha-D-Man-(1->3)-[alpha-D-Man-(1->3)-[alpha-D-Man-(1->6)]-alpha-D-Man-(1->6)]-beta-D-Man-(1->4)-beta-D-GlcNAc-(1->4)-beta-D-GlcNAc)-L-asparaginyl-[protein] (N-glucan mannose isomer 5A1,2) + 3 beta-D-mannose [RHEA:56028]
  N(4)-(alpha-D-Man-(1->2)-alpha-D-Man-(1->2)-alpha-D-Man-(1->3)-[alpha-D-Man-(1->2)-alpha-D-Man-(1->3)-[alpha-D-Man-(1->2)-alpha-D-Man-(1->6)]-alpha-D-Man-(1->6)]-beta-D-Man-(1->4)-beta-D-GlcNAc-(1->4)-beta-D-GlcNAc)-L-asparaginyl-[protein] (N-glucan mannose isomer 9A1,2,3B1,2,3) + 4 H2O = N(4)-(alpha-D-Man-(1->3)-[alpha-D-Man-(1->3)-[alpha-D-Man-(1->6)]-alpha-D-Man-(1->6)]-beta-D-Man-(1->4)-beta-D-GlcNAc-(1->4)-beta-D-GlcNAc)-L-asparaginyl-[protein] (N-glucan mannose isomer 5A1,2) + 4 beta-D-mannose [RHEA:56008]
Member: polyprenal reductase (EC 1.3.1.94). Genes: RAG0_08163 (A0A1E1KPD6)
  a di-trans,poly-cis-dolichal + NADP(+) = a di-trans,poly-cis-polyprenal + NADPH + H(+) [RHEA:80727]
Other members. Genes: RAG0_04557 (A0A1E1K9D4), RAG0_06214 (A0A1E1KGC0), RAG0_08992 (A0A1E1KT92), RAG0_09629 (A0A1E1KWB4), RAG0_11479 (A0A1E1L4A3), RAG0_10979 (A0A1E1L4N1), RAG0_12708 (A0A1E1L9Y0), RAG0_13134 (A0A1E1LBB6), RAG0_14357 (A0A1E1LGT1), RAG0_14956 (A0A1E1LJ41), RAG0_15216 (A0A1E1LK73), RAG0_15660 (A0A1E1LM55), RAG0_16762 (A0A1E1LRU1), RAG0_16914 (A0A1E1LSC2)

Pathway: protein glycosylation (protein modification) in Rhynchosporium agropyri.
